Pathway: Arachidonic acid metabolism - Chanodichthys erythropterus (predatory carp)
KEGG pathway cery00590
Organism: Chanodichthys erythropterus (predatory carp) (Eukaryotes > Animals > Fishes > Cypriniformes)
Genes are placed on KEGG's reference pathway by orthology. The organism may not use every step.
Class: Metabolism > Lipid metabolism

## Reactions
Phosphatidylcholine <=> Arachidonate. Phosphatidylcholine + H2O <=> 1-Acyl-sn-glycero-3-phosphocholine + Arachidonate (R01317, EC 3.1.1.4). Catalysed by secretory phospholipase A2: proca1 (137005312), pla2g10 (137012642), pla2g12b (137020744), 137026460, 137027228, pla2g3 (137029364), pla2g12a (137032583); phospholipase B1, membrane-associated: plb1 (137006412), si:dkey-177p2.18 (137018387); cytosolic phospholipase A2: pla2g4aa (137002321), pla2g4f.2 (137006273), pla2g4f.1 (137006766), pla2g4ab (137019074), 137033892, 137033991, 137034085, 137035008, 137035015, 137035016, 137035017, 137035018, 137035020, 137035021, 137035022, 137035023, 137035024, 137035025, 137035029, 137035030, 137035031; calcium-independent phospholipase A2: pla2g6 (137029043); HRAS-like suppressor 3: 137021801.
Arachidonate => Prostaglandin G2. Arachidonate + 2 Oxygen <=> Prostaglandin G2 (R01590, EC 1.14.99.1). Catalysed by prostaglandin-endoperoxide synthase 1: ptgs1 (137033703); prostaglandin-endoperoxide synthase 2: ptgs2a (137002323), ptgs2b (137018454).
Prostaglandin G2 => Prostaglandin H2. Prostaglandin H2 + Acceptor + H2O <=> Prostaglandin G2 + Reduced acceptor (R00073, EC 1.14.99.1). Catalysed by prostaglandin-endoperoxide synthase 1: ptgs1; prostaglandin-endoperoxide synthase 2: ptgs2a, ptgs2b.
Prostaglandin F2alpha => 15-Keto-prostaglandin F2alpha. Prostaglandin F2alpha + NAD+ <=> 15-Keto-prostaglandin F2alpha + NADH + H+ (R02683, EC 1.1.1.141). Catalysed by 15-hydroxyprostaglandin dehydrogenase (NAD): zgc:56585 (137012629), hpgd (137031979).
Prostaglandin H2 <=> Prostaglandin E2 (R02265, EC 5.3.99.3). Catalysed by microsomal prostaglandin-E synthase 2: ptgesl (137027069); microsomal prostaglandin-E synthase 1: ptges (137034756); cytosolic prostaglandin-E synthase: ptges3a (137008887), ptges3b (137009511).
Prostaglandin E2 => (5Z,13E)-11alpha-Hydroxy-9,15-dioxoprost-5,13-dienoate. Prostaglandin E2 + NAD+ <=> (5Z,13E)-11alpha-Hydroxy-9,15-dioxoprost-5,13-dienoate + NADH + H+ (R02580, EC 1.1.1.141). Catalysed by 15-hydroxyprostaglandin dehydrogenase (NAD): zgc:56585, hpgd.
(5Z,13E)-11alpha-Hydroxy-9,15-dioxoprost-5,13-dienoate => (5Z)-11alpha-Hydroxy-9,15-dioxoprostanoate. (5Z)-11alpha-Hydroxy-9,15-dioxoprostanoate + NAD+ <=> (5Z,13E)-11alpha-Hydroxy-9,15-dioxoprost-5,13-dienoate + NADH + H+ (R04556, EC 1.3.1.48). Catalysed by prostaglandin reductase 2: ptgr2 (137006630).
(5Z,13E)-11alpha-Hydroxy-9,15-dioxoprost-5,13-dienoate => (5Z)-11alpha-Hydroxy-9,15-dioxoprostanoate. (5Z)-11alpha-Hydroxy-9,15-dioxoprostanoate + NADP+ <=> (5Z,13E)-11alpha-Hydroxy-9,15-dioxoprost-5,13-dienoate + NADPH + H+ (R04557, EC 1.3.1.48). Catalysed by prostaglandin reductase 2: ptgr2.
Prostaglandin E2 => Prostaglandin F2alpha. Prostaglandin F2alpha + NADP+ <=> Prostaglandin E2 + NADPH + H+ (R02581, EC 1.1.1.184, 1.1.1.189). Catalysed by carbonyl reductase 1: cbr1l (137012352), cbr1 (137031706).
Prostaglandin H2 <=> Prostaglandin D2 (R02266, EC 5.3.99.2). Catalysed by prostaglandin-H2 D-isomerase: 137006289.
Prostaglandin H2 <=> Prostaglandin I2 (R02267, EC 5.3.99.4). Catalysed by prostacyclin synthase: ptgis (137011515).
Prostaglandin H2 <=> Thromboxane A2 (R02268, EC 5.3.99.5). Catalysed by thromboxane-A synthase: tbxas1 (137023268).
Prostaglandin H2 => Prostaglandin F2alpha. Thioredoxin + Prostaglandin H2 <=> Thioredoxin disulfide + Prostaglandin F2alpha (R09506, EC 1.11.1.20). Catalysed by prostamide/prostaglandin F2alpha synthase: prxl2b (137021391).
Arachidonate => 15(S)-HPETE. Arachidonate + Oxygen <=> 15(S)-HPETE (R01593, EC 1.13.11.33). Catalysed by arachidonate 15-lipoxygenase (second type) / 8-lipoxygenase (S-type): 137005285, 137006382, 137014199, 137031046.
15(S)-HPETE => (15S)-15-Hydroxy-5,8,11-cis-13-trans-eicosatetraenoate. 2 Glutathione + 15(S)-HPETE <=> Glutathione disulfide + (15S)-15-Hydroxy-5,8,11-cis-13-trans-eicosatetraenoate + H2O (R07035, EC 1.11.1.12). Catalysed by phospholipid-hydroperoxide glutathione peroxidase: gpx4b (137003417), gpx4a (137027722).
15(S)-HPETE <=> 15H-11,12-EETA (R07042, EC 1.14.14.1). Catalysed by cytochrome P450 family 2 subfamily J: 137018370, 137018936, 137018939, 137018940, 137018941.
15H-11,12-EETA => 11,12,15-THETA. 15H-11,12-EETA + H2O <=> 11,12,15-THETA (R07044, EC 1.14.14.1). Catalysed by cytochrome P450 family 2 subfamily J: 137018370, 137018936, 137018939, 137018940, 137018941.
15(S)-HPETE <=> 11H-14,15-EETA (R07043, EC 1.14.14.1). Catalysed by cytochrome P450 family 2 subfamily J: 137018370, 137018936, 137018939, 137018940, 137018941.
11H-14,15-EETA => 11,14,15-THETA. 11H-14,15-EETA + H2O <=> 11,14,15-THETA (R07045, EC 1.14.14.1). Catalysed by cytochrome P450 family 2 subfamily J: 137018370, 137018936, 137018939, 137018940, 137018941.
Leukotriene A4 => Leukotriene B4. Leukotriene A4 + H2O <=> Leukotriene B4 (R03057, EC 3.3.2.6). Catalysed by leukotriene-A4 hydrolase: lta4h (137024284).
Leukotriene B4 => 12-Keto-leukotriene B4. Leukotriene B4 + NAD+ <=> 12-Keto-leukotriene B4 + H+ + NADH (R03863, EC 1.3.1.48). Catalysed by prostaglandin reductase 2: ptgr2.
Leukotriene B4 => 12-Keto-leukotriene B4. Leukotriene B4 + NADP+ <=> 12-Keto-leukotriene B4 + H+ + NADPH (R03864, EC 1.3.1.48). Catalysed by prostaglandin reductase 2: ptgr2.
Leukotriene A4 => Leukotriene C4. Leukotriene A4 + Glutathione <=> Leukotriene C4 (R03059, EC 4.4.1.20). Catalysed by leukotriene-C4 synthase: ltc4s (137019303).
Leukotriene C4 => Leukotriene D4. Leukotriene C4 + H2O <=> Leukotriene D4 + L-Glutamate (R09875, EC 3.4.19.14). Catalysed by gamma-glutamyltranspeptidase / glutathione hydrolase / leukotriene-C4 hydrolase: ggt1a (137027206), ggt5a (137027209), ggt1b (137028586), ggt5b (137028587), 137031780, 137032251, 137032839.
5(S)-HPETE => 5(S)-HETE. 2 Glutathione + 5(S)-HPETE <=> Glutathione disulfide + 5(S)-HETE + H2O (R07034, EC 1.11.1.12). Catalysed by phospholipid-hydroperoxide glutathione peroxidase: gpx4b, gpx4a.
Arachidonate => 12(S)-HPETE. Arachidonate + Oxygen <=> 12(S)-HPETE (R01596, EC 1.13.11.31). Catalysed by arachidonate 12-lipoxygenase: alox12 (137031061).
12(S)-HPETE <=> Hepoxilin A3 (R07039, EC 5.4.4.7). Catalysed by hydroperoxy icosatetraenoate dehydratase/isomerase: si:dkey-17e16.9 (137012276).
12(S)-HPETE <=> Hepoxilin B3 (R07040, EC 5.4.4.7). Catalysed by hydroperoxy icosatetraenoate dehydratase/isomerase: si:dkey-17e16.9.
12(S)-HPETE => 12(S)-HETE. 2 Glutathione + 12(S)-HPETE <=> Glutathione disulfide + 12(S)-HETE + H2O (R13043, EC 1.11.1.12). Catalysed by phospholipid-hydroperoxide glutathione peroxidase: gpx4b, gpx4a.
12(S)-HPETE => 12-OxoETE. 12(S)-HPETE <=> 12-OxoETE + H2O (R13045, EC 4.2.1.152). Catalysed by hydroperoxy icosatetraenoate dehydratase/isomerase: si:dkey-17e16.9.
12(R)-HPETE => 12-OxoETE. 12(R)-HPETE <=> 12-OxoETE + H2O (R13044, EC 4.2.1.152). Catalysed by hydroperoxy icosatetraenoate dehydratase/isomerase: si:dkey-17e16.9.
Arachidonate => 20-HETE. Arachidonate + [Reduced NADPH---hemoprotein reductase] + Oxygen <=> 20-HETE + [Oxidized NADPH---hemoprotein reductase] + H2O (R07041, EC 1.14.14.80). Catalysed by long-chain fatty acid omega-monooxygenase: cyp2u1 (137032038).
Arachidonate => 19(S)-HETE. Arachidonate + [Reduced NADPH---hemoprotein reductase] + Oxygen <=> 19(S)-HETE + [Oxidized NADPH---hemoprotein reductase] + H2O (R07046, EC 1.14.14.1, 1.14.14.80). Catalysed by cytochrome P450 family 2 subfamily J: 137018370, 137018936, 137018939, 137018940, 137018941; long-chain fatty acid omega-monooxygenase: cyp2u1.
Arachidonate => 14,15-EET. Arachidonate + Oxygen + NADPH + H+ <=> 14,15-EET + NADP+ + H2O (R07048, EC 1.14.14.1). Catalysed by cytochrome P450 family 2 subfamily J: 137018370, 137018936, 137018939, 137018940, 137018941.
14,15-EET => 14,15-DHET. 14,15-EET + H2O <=> 14,15-DHET (R07108, EC 3.3.2.10). Catalysed by soluble epoxide hydrolase / lipid-phosphate phosphatase: ephx2 (137006700).
Arachidonate => 11,12-EET. Arachidonate + Oxygen + NADPH + H+ <=> 11,12-EET + NADP+ + H2O (R07050, EC 1.14.14.1). Catalysed by cytochrome P450 family 2 subfamily J: 137018370, 137018936, 137018939, 137018940, 137018941.
11,12-EET => 11,12-DHET. 11,12-EET + H2O <=> 11,12-DHET (R07109, EC 3.3.2.10). Catalysed by soluble epoxide hydrolase / lipid-phosphate phosphatase: ephx2.
Arachidonate => 8,9-EET. Arachidonate + Oxygen + NADPH + H+ <=> 8,9-EET + NADP+ + H2O (R07051, EC 1.14.14.1). Catalysed by cytochrome P450 family 2 subfamily J: 137018370, 137018936, 137018939, 137018940, 137018941.
8,9-EET => 8,9-DHET. 8,9-EET + H2O <=> 8,9-DHET (R07110, EC 3.3.2.10). Catalysed by soluble epoxide hydrolase / lipid-phosphate phosphatase: ephx2.
Arachidonate => 5,6-EET. Arachidonate + Oxygen + NADPH + H+ <=> 5,6-EET + NADP+ + H2O (R07052, EC 1.14.14.1). Catalysed by cytochrome P450 family 2 subfamily J: 137018370, 137018936, 137018939, 137018940, 137018941.
5,6-EET => 5,6-DHET. 5,6-EET + H2O <=> 5,6-DHET (R07111, EC 3.3.2.10). Catalysed by soluble epoxide hydrolase / lipid-phosphate phosphatase: ephx2.
Arachidonate => 8(S)-HPETE. Arachidonate + Oxygen <=> 8(S)-HPETE (R07053, EC 1.13.11.-). Catalysed by arachidonate 15-lipoxygenase (second type) / 8-lipoxygenase (S-type): 137005285, 137006382, 137014199, 137031046.
